A KEGG organism pathway
Organism: Lipotes vexillifer (Yangtze River dolphin) (Eukaryotes > Animals > Mammals > Artiodactyla)
Projected from a reference pathway through KEGG orthologs, so not all of it need apply to this organism.

[Interactions and regulation (reference wiring, genes placed by orthology)]
- 3',5'-Cyclic AMP activates RAPGEF2 and PRKACA/PRKACB.
- RAPGEF2 activates HRAS group (HRAS, KRAS, NRAS, RRAS, RRAS2, MRAS).
- HRAS group activates BRAF, RAF1 and ARAF.
- HRAS group is linked to MAP3K1 (relation type not given).
- ARAF activates MAP2K1 and MAP2K2 by phosphorylation.
- MAP2K2 phosphorylates MAPK1/MAPK3.
- MAPK1/MAPK3 binds LAMTOR3.
- MAPK1/MAPK3 phosphorylates MAPT, STMN1, PLA2G4D group (PLA2G4D, PLA2G4E, PLA2G4A, PLA2G4F, PLA2G4B), MKNK2/MKNK1, RPS6KA6 group (RPS6KA6, RPS6KA2, RPS6KA1, RPS6KA3), ELK1, ELK4 and the complex of MYC + MAX.
- LAMTOR3 binds MAP2K1 and MAP2K2.
- MAP2K1 phosphorylates MAPK1/MAPK3.
- RPS6KA6 group phosphorylates ATF4.
- MKNK2/MKNK1 phosphorylates ATF4.
- RAF1 phosphorylates MAP2K1 and MAP2K2.
- BRAF phosphorylates MAP2K1 and MAP2K2.
- MAP3K1 phosphorylates CHUK/IKBKB/IKBKG, MAP2K4, MAP2K1 and MAP2K2.
- CHUK/IKBKB/IKBKG acts indirectly on NFKB1 group (NFKB1, NFKB2, RELA, RELB).
- MAP2K4 binds MAPK8IP3, CRK/CRKL, FLNA and ARRB2/ARRB1.
- MAP2K4 phosphorylates MAPK10/MAPK8/MAPK9.
- MAPK8IP3 binds MAP3K1.
- MAPK10/MAPK8/MAPK9 binds MAPK8IP3 and CRK/CRKL.
- MAPK10/MAPK8/MAPK9 phosphorylates JUN/FOS/103072956 [FOS], JUND, ELK1 and TP53.
- MAPK10/MAPK8/MAPK9 inhibits NFATC1 by phosphorylation.
- PRKACA/PRKACB phosphorylates RAP1A/RAP1B/103088976 [RAP1B].
- RAP1A/RAP1B/103088976 [RAP1B] activates BRAF.
- Diacylglycerol activates PRKCA/PRKCB/PRKCG and PRKACA/PRKACB.
- PRKCA/PRKCB/PRKCG phosphorylates HRAS group and RAF1.
- CACNA1A group (CACNA1A, CACNA1B, CACNA1C, CACNA1D, CACNA1E, CACNA1F, CACNA1G, CACNA1H, CACNA1I, CACNA1S, CACNA2D1, CACNA2D2, CACNA2D3, CACNA2D4, CACNB1, CACNB2, CACNB3, CACNB4, CACNG1, CACNG2, CACNG3, CACNG5, CACNG6, CACNG7, CACNG8) is linked to RASGRF1/RASGRF2 and RASGRP1 group (RASGRP1, RASGRP2, RASGRP3, RASGRP4) via Calcium cation.
- RASGRP1 group activates HRAS group.
- RASGRF1/RASGRF2 activates HRAS group.
- EGF group (EGF, TGFA, EREG, AREG, FGF1, FGF2, FGF8, FGF5, FGF18, FGF16, FGF6, FGF3, FGF10, FGF7, FGF22, FGF17, FGF4, FGF20, FGF9, FGF21, FGF23, NGF, BDNF, NTF3, NTF4, INS, IGF1, IGF2, PDGFA, PDGFB, PDGFC, PDGFD, CSF1, KITLG, FLT3LG, VEGFA, VEGFB, PGF, VEGFC, VEGFD, HGF, ANGPT1, ANGPT2, ANGPT4, EFNA2, EFNA1, EFNA3, EFNA4, EFNA5, GDNF, NRTN, ARTN, PSPN, 103081170 [FGF19]) activates EGFR group (EGFR, ERBB2, ERBB3, ERBB4, FGFR1, FGFR2, FGFR3, FGFR4, NGFR, NTRK1, INSR, IGF1R, PDGFRA, PDGFRB, KIT, FLT3, FLT1, FLT4, KDR, MET, TEK, EPHA2, RET, 103069787 [NTRK2]).
- GNA12 activates RASA2.
- RASA2 inhibits HRAS group.
- SOS1/SOS2 binds GRB2.
- SOS1/SOS2 activates HRAS group.
- GRB2 binds EGFR group.
- NF1 inhibits HRAS group.
- RASA1 inhibits HRAS group.
- PTPRR group (PTPRR, PTPN5, PTPN7, DUSP3) inhibits MAPK1/MAPK3 by dephosphorylation.
- DUSP1 group (DUSP1, DUSP16, DUSP8, DUSP7, DUSP5, DUSP2, DUSP6, DUSP9, DUSP10) inhibits MAPK1/MAPK3 by dephosphorylation.
- HSPA1A group (HSPA1A, HSPA1L, HSPA8, 103073518 [HSPA1_6_8], 103074840 [HSPA1_6_8]) inhibits MAPK10/MAPK8/MAPK9.
- PPP3CC group (PPP3CC, PPP3CB, PPP3CA, PPP3R1, PPP3R2) dephosphorylates NFATC1.
- The complex of SRF + ELK4 + ELK1 induces expression of FOS/103072956 [FOS].
- SRF binds ELK1 and ELK4.
- RAC1 group (RAC1, CDC42, RAC2, RAC3) activates MAP3K1 and PAK1/PAK2.
- PAK1/PAK2 phosphorylates MAP3K2/MAP3K3.
- MAP4K4 phosphorylates MAP3K1.
- MAP4K3 phosphorylates MAP3K1.
- MAP3K9/MAP3K10/MAP3K21 phosphorylates MAP2K7.
- MAP2K7 binds MAPK8IP3.
- MAP2K7 phosphorylates MAPK10/MAPK8/MAPK9.
- MAP3K8 phosphorylates MAP3K14, CHUK/IKBKB/IKBKG, MAP2K1 and MAP2K2.
- MAP3K14 acts indirectly on NFKB1 group.
- MAP3K14 phosphorylates CHUK/IKBKB/IKBKG.
- PPM1A inhibits MAP2K3, 103081641 [MAP2K6], MAP2K7 and MAP2K4 by dephosphorylation.
- 103081641 [MAP2K6] phosphorylates MAPK12 group (MAPK12, MAPK14, MAPK13, MAPK11).
- MAPK12 group phosphorylates ATF2, ELK1, TP53, ELK4, DDIT3, MAX, MEF2C, MAPKAPK5, MAPKAPK2/MAPKAPK3, RPS6KA5/RPS6KA4 and CDC25B.
- RPS6KA5/RPS6KA4 phosphorylates ATF4.
- MAPKAPK2/MAPKAPK3 phosphorylates HSPB1 and ATF4.
- MAPKAPK5 phosphorylates HSPB1.
- MAP2K3 phosphorylates MAPK12 group.
- MAPK8IP1/MAPK8IP2 binds MAPK10/MAPK8/MAPK9, MAP2K7, MAP3K11 and MAP4K1.
- MAP4K1 phosphorylates MAP3K11.
- MAP3K11 binds MAPK8IP3.
- MAP3K11 phosphorylates MAP2K7.
- DUSP16 group (DUSP16, DUSP8, DUSP7, DUSP5, DUSP2, DUSP9, DUSP10) inhibits MAPK10/MAPK8/MAPK9 and MAPK12 group by dephosphorylation.
- MECOM inhibits MAPK10/MAPK8/MAPK9.
- TNF activates TNFRSF1A.
- TNFRSF1A is linked to TRADD (relation type not given).
- TRADD activates TRAF2.
- TRADD indirectly activates CASP3.
- CASP3 activates STK4/STK3, PAK1/PAK2 and MAP3K1.
- TRAF2 activates MAP4K2, MAP3K1 and TAB1.
- TAB1 activates MAP3K7.
- MAP3K7 phosphorylates MAP3K14, CHUK/IKBKB/IKBKG, MAP2K3, 103081641 [MAP2K6] and NLK.
- IL1A/IL1B activates IL1R1/IL1RAP.
- IL1R1/IL1RAP activates MYD88.
- MYD88 activates IRAK1/IRAK4.
- IRAK1/IRAK4 indirectly activates TRAF6.
- TRAF6 binds TAB1.
- FASLG activates FAS.
- FAS activates DAXX.
- TGFB1/TGFB2/TGFB3 activates TGFBR2/TGFBR1.
- TGFBR2/TGFBR1 activates DAXX.
- Lipopolysaccharide activates CD14.
- CD14 acts indirectly on TAB1.
- MAP3K13 phosphorylates MAP2K7.
- MAP3K20 phosphorylates MAP2K7.
- MAP3K6 phosphorylates MAP2K3 and 103081641 [MAP2K6].
- AKT3/AKT1/AKT2 inhibits MAP2K4 by phosphorylation.
- PTPRR group inhibits MAPK10/MAPK8/MAPK9 and MAPK12 group by dephosphorylation.
- GADD45G/GADD45A/GADD45B activates MAP3K4.
- MAP3K4 activates MAP2K3 and 103081641 [MAP2K6] by phosphorylation.
- TAB2 binds TRAF6.
- TAB2 activates MAP3K7.
- ECSIT binds TRAF6.
- TAOK2/TAOK1/TAOK3 activates MAP2K3 and 103081641 [MAP2K6] by phosphorylation.
- PPM1B inhibits MAP3K7 by dephosphorylation.
- MAP2K5 phosphorylates MAPK7.
- MAPK7 phosphorylates NR4A1.

[Genes]
- CACNA1A (103068318): voltage-dependent P/Q-type calcium channel subunit alpha-1A [K04344]
- TEK (103068442): angiopoietin-1 receptor isoform X1 [K05121; EC 2.7.10.1]
- PPP3R1 (103068473): calcineurin subunit B type 1 [K06268]
- CACNA1I (103068522): LOW QUALITY PROTEIN: voltage-dependent T-type calcium channel subunit alpha-1I [K04856]
- AREG (103068554): amphiregulin isoform X1 [K09782]
- NFKB1 (103068644): nuclear factor NF-kappa-B p105 subunit isoform X1 [K02580]
- NRAS (103068734): GTPase NRas [K07828]
- PPP5C (103068812): serine/threonine-protein phosphatase 5 isoform X1 [K04460; EC 3.1.3.16]
- AKT3 (103068921): RAC-gamma serine/threonine-protein kinase isoform X1 [K04456; EC 2.7.11.1]
- STMN1 (103069000): stathmin isoform X1 [K04381]
- FGF8 (103069069): fibroblast growth factor 8 isoform X1 [K04358]
- RASGRP4 (103069074): RAS guanyl-releasing protein 4 [K12363]
- GNA12 (103069136): guanine nucleotide-binding protein subunit alpha-12 [K04346]
- DDIT3 (103069139): DNA damage-inducible transcript 3 protein isoform X1 [K04452]
- RET (103069161): proto-oncogene tyrosine-protein kinase receptor Ret [K05126; EC 2.7.10.1]
- EREG (103069204): proepiregulin [K09784]
- RAP1A (103069239): ras-related protein Rap-1A [K04353]
- FGF5 (103069327): fibroblast growth factor 5 [K04358]
- RRAS2 (103069562): ras-related protein R-Ras2 isoform X1 [K07830]
- EFNA2 (103069563): ephrin-A2 [K05462]
- ECSIT (103069566): evolutionarily conserved signaling intermediate in Toll pathway, mitochondrial isoform X1 [K04405]
- 103069787: BDNF/NT-3 growth factors receptor-like isoform X1 [K04360; EC 2.7.10.1]
- MAP4K1 (103069814): mitogen-activated protein kinase kinase kinase kinase 1 [K04408; EC 2.7.11.1]
- FGFR1 (103069902): fibroblast growth factor receptor 1 isoform X1 [K04362; EC 2.7.10.1]
- RASA1 (103070068): ras GTPase-activating protein 1 [K04352]
- CACNA1E (103070069): voltage-dependent R-type calcium channel subunit alpha-1E isoform X1 [K04852]
- TRADD (103070103): tumor necrosis factor receptor type 1-associated DEATH domain protein [K03171]
- MAPK1 (103070260): mitogen-activated protein kinase 1 isoform X1 [K04371; EC 2.7.11.24]
- RASGRF2 (103070268): ras-specific guanine nucleotide-releasing factor 2 [K12326]
- MAP3K8 (103070441): mitogen-activated protein kinase kinase kinase 8 [K04415; EC 2.7.11.25]
- PPP3CC (103070526): serine/threonine-protein phosphatase 2B catalytic subunit gamma isoform isoform X1 [K04348; EC 3.1.3.16]
- EFNA1 (103070557): ephrin-A1 [K05462]
- FLNA (103070633): filamin-A isoform X1 [K04437]
- RRAS (103070662): ras-related protein R-Ras [K07829]
- RASGRP3 (103070705): ras guanyl-releasing protein 3 isoform X1 [K12362]
- MAP4K2 (103070759): mitogen-activated protein kinase kinase kinase kinase 2 [K04414; EC 2.7.11.1]
- TGFB2 (103070826): transforming growth factor beta-2 isoform X1 [K13376]
- KIT (103070834): mast/stem cell growth factor receptor Kit isoform X1 [K05091; EC 2.7.10.1]
- CACNB1 (103070949): LOW QUALITY PROTEIN: voltage-dependent L-type calcium channel subunit beta-1 [K04862]
- MAPK8IP3 (103071003): c-Jun-amino-terminal kinase-interacting protein 3 isoform X1 [K04436]
- TAOK2 (103071458): serine/threonine-protein kinase TAO2 isoform X1 [K04429; EC 2.7.11.1]
- PDGFRA (103071473): platelet-derived growth factor receptor alpha [K04363; EC 2.7.10.1]
- EFNA3 (103071477): ephrin-A3 isoform X1 [K05462]
- PTPN7 (103071570): LOW QUALITY PROTEIN: tyrosine-protein phosphatase non-receptor type 7 [K18019; EC 3.1.3.48]
- NTRK1 (103071756): high affinity nerve growth factor receptor isoform X1 [K03176; EC 2.7.10.1]
- JUN (103071861): transcription factor AP-1 [K04448]
- FGF18 (103071879): fibroblast growth factor 18 [K04358]
- DUSP16 (103071909): dual specificity protein phosphatase 16 [K04459; EC 3.1.3.16, 3.1.3.48]
- EFNA4 (103071944): ephrin-A4 isoform X1 [K05462]
- TGFBR1 (103071954): LOW QUALITY PROTEIN: TGF-beta receptor type-1 [K04674; EC 2.7.11.30]
- EGFR (103071962): epidermal growth factor receptor isoform X1 [K04361; EC 2.7.10.1]
- STK3 (103072304): serine/threonine-protein kinase 3 isoform X1 [K04412]
- ANGPT1 (103072433): angiopoietin-1 isoform X1 [K05465]
- TNFRSF1A (103072461): tumor necrosis factor receptor superfamily member 1A [K03158]
- ARRB2 (103072490): beta-arrestin-2 isoform X1 [K04439]
- RPS6KA6 (103072575): ribosomal protein S6 kinase alpha-6 isoform X1 [K04373; EC 2.7.11.1]
- NF1 (103072653): neurofibromin isoform X1 [K08052]
- ARRB1 (103072843): beta-arrestin-1 [K04439]
- PAK1 (103072869): serine/threonine-protein kinase PAK 1 [K04409; EC 2.7.11.1]
- 103072956: uncharacterized protein LOC103072956 [K04379]
- FGF16 (103072981): fibroblast growth factor 16 [K04358]
- PRKCA (103073028): protein kinase C alpha type isoform X1 [K02677; EC 2.7.11.13]
- FASLG (103073066): tumor necrosis factor ligand superfamily member 6 [K04389]
- MAP3K13 (103073201): LOW QUALITY PROTEIN: mitogen-activated protein kinase kinase kinase 13 [K04422; EC 2.7.11.25]
- MAPK8IP2 (103073396): c-Jun-amino-terminal kinase-interacting protein 2 [K04435]
- CACNA1B (103073411): voltage-dependent N-type calcium channel subunit alpha-1B [K04849]
- CACNG5 (103073501): voltage-dependent calcium channel gamma-5 subunit [K04870]
- 103073518: heat shock 70 kDa protein 1B-like [K03283]
- DUSP10 (103073618): dual specificity protein phosphatase 10 isoform X1 [K20216; EC 3.1.3.16, 3.1.3.48]
- MAX (103073636): protein max isoform X1 [K04453]
- CACNG1 (103073774): voltage-dependent calcium channel gamma-1 subunit [K04866]
- HSPA1A (103073792): heat shock 70 kDa protein 1B-like [K03283]
- CASP3 (103073819): caspase-3 [K02187; EC 3.4.22.56]
- EGF (103073883): pro-epidermal growth factor isoform X1 [K04357]
- DUSP1 (103073987): dual specificity protein phosphatase 1 [K21278; EC 3.1.3.16, 3.1.3.48]
- HSPA1L (103074069): LOW QUALITY PROTEIN: heat shock 70 kDa protein 1-like [K03283]
- PRKACA (103074112): cAMP-dependent protein kinase catalytic subunit alpha isoform X1 [K04345; EC 2.7.11.11]
- IRAK1 (103074326): interleukin-1 receptor-associated kinase 1 [K04730; EC 2.7.11.1]
- TAB2 (103074334): TGF-beta-activated kinase 1 and MAP3K7-binding protein 2 [K04404]
- FLT4 (103074358): vascular endothelial growth factor receptor 3 [K05097; EC 2.7.10.1]
- FGF23 (103074388): fibroblast growth factor 23 [K22428]
- CACNA1D (103074544): voltage-dependent L-type calcium channel subunit alpha-1D isoform X1 [K04851]
- RAC1 (103074749): ras-related C3 botulinum toxin substrate 1 isoform X1 [K04392]
- VEGFC (103074827): vascular endothelial growth factor C [K05449]
- 103074840: heat shock cognate 71 kDa protein-like [K03283]
- IKBKG (103074882): NF-kappa-B essential modulator isoform X1 [K07210]
- NTF3 (103075247): neurotrophin-3 [K04356]
- NLK (103075265): serine/threonine-protein kinase NLK [K04468; EC 2.7.11.24]
- MAP3K7 (103075340): mitogen-activated protein kinase kinase kinase 7-like isoform X1 [K04427; EC 2.7.11.25]
- MAPKAPK5 (103075402): MAP kinase-activated protein kinase 5 isoform X1 [K04442; EC 2.7.11.1]
- MAPK3 (103075543): mitogen-activated protein kinase 3 [K04371; EC 2.7.11.24]
- CACNB3 (103075622): voltage-dependent L-type calcium channel subunit beta-3 isoform X1 [K04864]
- ERBB2 (103075672): receptor tyrosine-protein kinase erbB-2 [K05083; EC 2.7.10.1]
- MAP3K4 (103075844): mitogen-activated protein kinase kinase kinase 4 [K04428; EC 2.7.11.25]
- TGFB1 (103075846): transforming growth factor beta-1 isoform X1 [K13375]
- ANGPT2 (103075969): angiopoietin-2 [K05466]
- HRAS (103076043): GTPase HRas isoform X1 [K02833]
- CACNA2D2 (103076085): voltage-dependent calcium channel subunit alpha-2/delta-2 isoform X1 [K04859]
- PTPRR (103076122): receptor-type tyrosine-protein phosphatase R isoform X1 [K04458; EC 3.1.3.48]
- CACNA2D3 (103076318): voltage-dependent calcium channel subunit alpha-2/delta-3 [K04860]
- CACNA2D4 (103076342): voltage-dependent calcium channel subunit alpha-2/delta-4 [K04861]
- AKT1 (103076365): RAC-alpha serine/threonine-protein kinase isoform X1 [K04456; EC 2.7.11.1]
- PDGFC (103076387): platelet-derived growth factor C [K05450]
- RAPGEF2 (103076487): rap guanine nucleotide exchange factor 2 [K08018]
- RAC2 (103076541): ras-related C3 botulinum toxin substrate 2 [K07860]
- MAP3K3 (103076636): mitogen-activated protein kinase kinase kinase 3 [K04421; EC 2.7.11.25]
- NGFR (103076750): tumor necrosis factor receptor superfamily member 16 [K02583]
- NFKB2 (103076968): nuclear factor NF-kappa-B p100 subunit isoform X1 [K04469]
- TGFA (103076982): protransforming growth factor alpha [K08774]
- ELK4 (103077067): ETS domain-containing protein Elk-4 [K04376]
- NR4A1 (103077071): nuclear receptor subfamily 4 group A member 1 isoform X1 [K04465]
- TGFBR2 (103077265): TGF-beta receptor type-2 isoform X1 [K04388; EC 2.7.11.30]
- FGF6 (103077422): fibroblast growth factor 6 [K04358]
- PRKACB (103077464): cAMP-dependent protein kinase catalytic subunit beta [K04345; EC 2.7.11.11]
- MAPK12 (103077530): mitogen-activated protein kinase 12 [K04441; EC 2.7.11.24]
- PSPN (103077552): persephin [K25416]
- KRAS (103077579): GTPase KRas [K07827]
- CACNA1H (103077803): LOW QUALITY PROTEIN: voltage-dependent T-type calcium channel subunit alpha-1H [K04855]
- MEF2C (103077870): myocyte-specific enhancer factor 2C isoform X1 [K04454]
- CSF1 (103077876): macrophage colony-stimulating factor 1 isoform X1 [K05453]
- MAPKAPK3 (103077980): MAP kinase-activated protein kinase 3 isoform X1 [K04444; EC 2.7.11.1]
- MAPK14 (103078049): mitogen-activated protein kinase 14 isoform X1 [K04441; EC 2.7.11.24]
- RASGRP2 (103078201): RAS guanyl-releasing protein 2 isoform X1 [K12361]
- MAP4K3 (103078212): mitogen-activated protein kinase kinase kinase kinase 3 isoform X1 [K04406; EC 2.7.11.1]
- NRTN (103078286): neurturin [K25414]
- ERBB4 (103078350): receptor tyrosine-protein kinase erbB-4-like isoform X1 [K05085; EC 2.7.10.1]
- CD14 (103078399): monocyte differentiation antigen CD14 [K04391]
- FGFR4 (103078406): fibroblast growth factor receptor 4 isoform X1 [K05095; EC 2.7.10.1]
- MECOM (103078502): MDS1 and EVI1 complex locus protein EVI1 isoform X1 [K04462; EC 2.1.1.367]
- RPS6KA2 (103078586): ribosomal protein S6 kinase alpha-2 isoform X1 [K04373; EC 2.7.11.1]
- MAPK13 (103078710): mitogen-activated protein kinase 13 [K04441; EC 2.7.11.24]
- MAPK10 (103078792): mitogen-activated protein kinase 10 isoform X1 [K04440; EC 2.7.11.24]
- PPP3R2 (103078845): LOW QUALITY PROTEIN: calcineurin subunit B type 2 [K06268]
- IGF1 (103078928): insulin-like growth factor I isoform X1 [K05459]
- HGF (103079072): hepatocyte growth factor isoform X1 [K05460]
- STK4 (103079150): serine/threonine-protein kinase 4 [K04411]
- GADD45G (103079241): growth arrest and DNA damage-inducible protein GADD45 gamma [K04402]
- SOS1 (103079242): son of sevenless homolog 1 [K03099]
- BRAF (103079256): serine/threonine-protein kinase B-raf [K04365; EC 2.7.11.1]
- CACNB2 (103079439): voltage-dependent L-type calcium channel subunit beta-2 isoform X1 [K04863]
- RAC3 (103079514): ras-related C3 botulinum toxin substrate 3 [K07861]
- DUSP6 (103079648): dual specificity protein phosphatase 6 isoform X1 [K21946; EC 3.1.3.16, 3.1.3.48]
- MAP3K20 (103079692): mitogen-activated protein kinase kinase kinase MLT-like isoform X1 [K04424; EC 2.7.11.25]
- FLT1 (103079754): vascular endothelial growth factor receptor 1 isoform X1 [K05096; EC 2.7.10.1]
- GRB2 (103079766): growth factor receptor-bound protein 2 isoform X1 [K04364]
- RPS6KA4 (103079965): ribosomal protein S6 kinase alpha-4 isoform X1 [K16510; EC 2.7.11.1]
- RPS6KA5 (103080020): ribosomal protein S6 kinase alpha-5 [K04445; EC 2.7.11.1]
- FAS (103080104): tumor necrosis factor receptor superfamily member 6 [K04390]
- EFNA5 (103080206): ephrin-A5 [K05462]
- HSPA8 (103080218): LOW QUALITY PROTEIN: heat shock 70kDa protein 8 [K03283]
- FLT3 (103080479): receptor-type tyrosine-protein kinase FLT3 [K05092; EC 2.7.10.1]
- KITLG (103080643): kit ligand isoform X1 [K05461]
- IRAK4 (103080704): interleukin-1 receptor-associated kinase 4 isoform X1 [K04733; EC 2.7.11.1]
- MAPK7 (103080813): mitogen-activated protein kinase 7 [K04464; EC 2.7.11.24]
- RELB (103080860): transcription factor RelB [K09253]
- GADD45A (103080866): growth arrest and DNA damage-inducible protein GADD45 alpha isoform X1 [K04402]
- FGF3 (103080890): LOW QUALITY PROTEIN: fibroblast growth factor 3 [K04358]
- RASGRP1 (103080961): RAS guanyl-releasing protein 1 isoform X1 [K04350]
- SOS2 (103081084): son of sevenless homolog 2-like [K03099]
- NFATC1 (103081110): nuclear factor of activated T-cells, cytoplasmic 1 [K04446]
- 103081170: uncharacterized protein LOC103081170 [K22603]
- IGF1R (103081291): insulin-like growth factor 1 receptor [K05087; EC 2.7.10.1]
- MAP3K6 (103081325): mitogen-activated protein kinase kinase kinase 6 [K04425; EC 2.7.11.25]
- 103081641: LOW QUALITY PROTEIN: dual specificity mitogen-activated protein kinase kinase 6-like [K04433; EC 2.7.12.2]
- CDC25B (103081717): M-phase inducer phosphatase 2 isoform X1 [K05866; EC 3.1.3.48]
- PPM1B (103081870): protein phosphatase 1B isoform X1 [K04461; EC 3.1.3.16]
- FGF21 (103081969): fibroblast growth factor 21 [K22429]
- PGF (103082053): placenta growth factor isoform X1 [K16859]
- CACNA1F (103082192): voltage-dependent L-type calcium channel subunit alpha-1F isoform X1 [K04853]
- PAK2 (103082256): serine/threonine-protein kinase PAK 2 [K04410; EC 2.7.11.1]
- PDGFRB (103082363): platelet-derived growth factor receptor beta isoform X1 [K05089; EC 2.7.10.1]
- CACNA2D1 (103082365): voltage-dependent calcium channel subunit alpha-2/delta-1 [K04858]
- EPHA2 (103082417): ephrin type-A receptor 2 [K05103; EC 2.7.10.1]
- MAP3K14 (103082490): mitogen-activated protein kinase kinase kinase 14 [K04466; EC 2.7.11.25]
- MAPKAPK2 (103082742): MAP kinase-activated protein kinase 2 [K04443; EC 2.7.11.1]
- DUSP8 (103082798): LOW QUALITY PROTEIN: dual specificity protein phosphatase 8 [K04459; EC 3.1.3.16, 3.1.3.48]
- MAP2K1 (103082805): dual specificity mitogen-activated protein kinase kinase 1 isoform X1 [K04368; EC 2.7.12.2]
- MAP3K2 (103083140): mitogen-activated protein kinase kinase kinase 2 [K04420; EC 2.7.11.25]
- MAPK11 (103083209): mitogen-activated protein kinase 11 [K04441; EC 2.7.11.24]
- TNF (103083231): tumor necrosis factor [K03156]
- ATF4 (103083306): cyclic AMP-dependent transcription factor ATF-4 [K04374]
- CACNA1G (103083354): voltage-dependent T-type calcium channel subunit alpha-1G isoform X1 [K04854]
- MAP3K1 (103083385): mitogen-activated protein kinase kinase kinase 1 [K04416; EC 2.7.11.25]
- SRF (103083410): serum response factor [K04378]
- RAP1B (103083426): ras-related protein Rap-1b isoform X1 [K07836]
- PLA2G4D (103083510): LOW QUALITY PROTEIN: cytosolic phospholipase A2 delta [K16342; EC 3.1.1.4]
- PLA2G4E (103083784): cytosolic phospholipase A2 epsilon [K16342; EC 3.1.1.4]
- DUSP7 (103083844): dual specificity protein phosphatase 7 [K04459; EC 3.1.3.16, 3.1.3.48]
- MAP3K9 (103083922): mitogen-activated protein kinase kinase kinase 9 isoform X1 [K04417; EC 2.7.11.25]
- FGF10 (103083967): fibroblast growth factor 10 [K04358]
- IL1R1 (103084028): interleukin 1 receptor type I [K04386]
- TAB1 (103084128): TGF-beta-activated kinase 1 and MAP3K7-binding protein 1 [K04403]
- NGF (103084220): beta-nerve growth factor [K02582]
- FOS (103084433): proto-oncogene c-Fos isoform X1 [K04379]
- HSPB1 (103084559): heat shock protein beta-1 [K04455]
- MAPK8 (103084630): mitogen-activated protein kinase 8 isoform X1 [K04440; EC 2.7.11.24]
- IGF2 (103084737): insulin-like growth factor II isoform X1 [K13769]
- RASGRF1 (103084885): ras-specific guanine nucleotide-releasing factor 1 isoform X1 [K04349]
- AKT2 (103084975): RAC-beta serine/threonine-protein kinase isoform X1 [K04456; EC 2.7.11.1]
- PDGFD (103085046): platelet-derived growth factor D-like isoform X1 [K05450]
- BDNF (103085069): brain-derived neurotrophic factor isoform X1 [K04355]
- IL1RAP (103085088): interleukin-1 receptor accessory protein isoform X1 [K04723]
- PDGFB (103085145): platelet-derived growth factor subunit B isoform X1 [K17386]
- CHUK (103085220): inhibitor of nuclear factor kappa-B kinase subunit alpha [K04467; EC 2.7.11.10]
- VEGFB (103085446): vascular endothelial growth factor B isoform X1 [K16858]
- INSR (103085622): insulin receptor isoform X1 [K04527; EC 2.7.10.1]
- RASA2 (103085645): ras GTPase-activating protein 2 isoform X1 [K08053]
- MAP3K10 (103085713): mitogen-activated protein kinase kinase kinase 10 [K04418; EC 2.7.11.25]
- JUND (103085721): transcription factor jun-D [K04449]
- INS (103085742): insulin [K04526]
- TAOK1 (103085873): serine/threonine-protein kinase TAO1 isoform X1 [K04429; EC 2.7.11.1]
- MKNK2 (103085900): MAP kinase-interacting serine/threonine-protein kinase 2 isoform X1 [K04372; EC 2.7.11.1]
- FGF7 (103086359): fibroblast growth factor 7 [K04358]
- CACNG7 (103086371): voltage-dependent calcium channel gamma-7 subunit [K04872]
- NTF4 (103086387): neurotrophin-4 [K12457]
- FGFR3 (103086424): fibroblast growth factor receptor 3 isoform X1 [K05094; EC 2.7.10.1]
- TGFB3 (103086562): transforming growth factor beta-3 [K13377]
- PRKCG (103086653): protein kinase C gamma type [K19663; EC 2.7.11.13]
- MAP4K4 (103086777): mitogen-activated protein kinase kinase kinase kinase 4 isoform X1 [K04407; EC 2.7.11.1]
- RPS6KA1 (103086828): ribosomal protein S6 kinase alpha-1 isoform X1 [K04373; EC 2.7.11.1]
- VEGFD (103087133): vascular endothelial growth factor D [K05449]
- ERBB3 (103087241): receptor tyrosine-protein kinase erbB-3 [K05084; EC 2.7.10.1]
- RPS6KA3 (103087256): ribosomal protein S6 kinase alpha-3 isoform X1 [K04373; EC 2.7.11.1]
- RELA (103087304): transcription factor p65 isoform X1 [K04735]
- MRAS (103087313): ras-related protein M-Ras isoform X1 [K07831]
- CACNA1C (103087340): voltage-dependent L-type calcium channel subunit alpha-1C isoform X1 [K04850]
- PPM1A (103087588): protein phosphatase 1A isoform X1 [K04457; EC 3.1.3.16]
- MAPK9 (103087676): mitogen-activated protein kinase 9 isoform X1 [K04440; EC 2.7.11.24]
- CACNG6 (103087746): voltage-dependent calcium channel gamma-6 subunit [K04871]
- FGF22 (103087751): LOW QUALITY PROTEIN: fibroblast growth factor 22 [K04358]
- KDR (103087802): vascular endothelial growth factor receptor 2 [K05098; EC 2.7.10.1]
- CRK (103087905): adapter molecule crk isoform X1 [K04438]
- TAOK3 (103087915): serine/threonine-protein kinase TAO3 isoform X1 [K04429; EC 2.7.11.1]
- RAF1 (103087933): RAF proto-oncogene serine/threonine-protein kinase isoform X1 [K04366; EC 2.7.11.1]
- DUSP5 (103087986): dual specificity protein phosphatase 5 [K04459; EC 3.1.3.16, 3.1.3.48]
- CACNG8 (103088020): voltage-dependent calcium channel gamma-8 subunit [K04873]
- MAP2K5 (103088140): dual specificity mitogen-activated protein kinase kinase 5-like [K04463; EC 2.7.12.2]
- PPP3CB (103088182): serine/threonine-protein phosphatase 2B catalytic subunit beta isoform isoform X1 [K04348; EC 3.1.3.16]
- MYD88 (103088205): myeloid differentiation primary response protein MyD88 isoform X1 [K04729]
- FGF17 (103088257): fibroblast growth factor 17 isoform X1 [K04358]
- CDC42 (103088294): cell division control protein 42 homolog isoform X1 [K04393]
- MAPK8IP1 (103088460): c-Jun-amino-terminal kinase-interacting protein 1 [K04434]
- MKNK1 (103088485): MAP kinase-interacting serine/threonine-protein kinase 1 isoform X1 [K04372; EC 2.7.11.1]
- IKBKB (103088633): inhibitor of nuclear factor kappa-B kinase subunit beta [K07209; EC 2.7.11.10]
- TRAF2 (103088738): TNF receptor-associated factor 2 [K03173; EC 2.3.2.27]
- TRAF6 (103088795): TNF receptor-associated factor 6-like [K03175; EC 2.3.2.27]
- LAMTOR3 (103088928): ragulator complex protein LAMTOR3 [K04370]
- 103088976: Ras-related protein Rap-1B [K07836]
- ATF2 (103089070): cyclic AMP-dependent transcription factor ATF-2 isoform X1 [K04450]
- PLA2G4A (103089071): cytosolic phospholipase A2 [K16342; EC 3.1.1.4]
- VEGFA (103089095): vascular endothelial growth factor A isoform X1 [K05448]
- MAP3K11 (103089110): mitogen-activated protein kinase kinase kinase 11 [K04419; EC 2.7.11.25]
- PDGFA (103089216): platelet-derived growth factor subunit A [K04359]
- DUSP9 (103089447): LOW QUALITY PROTEIN: dual specificity protein phosphatase 9 [K18498; EC 3.1.3.16, 3.1.3.48]
- PTPN5 (103089479): tyrosine-protein phosphatase non-receptor type 5 [K18018; EC 3.1.3.48]
- MAP3K21 (103089656): mitogen-activated protein kinase kinase kinase MLK4-like [K17534; EC 2.7.11.25]
- DUSP2 (103089756): dual specificity protein phosphatase 2 [K04459; EC 3.1.3.16, 3.1.3.48]
- GADD45B (103089793): growth arrest and DNA damage-inducible protein GADD45 beta [K04402]
- TP53 (103089875): cellular tumor antigen p53 isoform X1 [K04451]
- CACNB4 (103089902): voltage-dependent L-type calcium channel subunit beta-4 isoform X1 [K04865]
- CACNG2 (103089907): voltage-dependent calcium channel gamma-2 subunit [K04867]
- MYC (103089962): myc proto-oncogene protein isoform X1 [K04377]
- ARAF (103090018): serine/threonine-protein kinase A-Raf isoform X1 [K08845; EC 2.7.11.1]
- FGF4 (103090085): fibroblast growth factor 4 [K04358]
- FGF1 (103090095): fibroblast growth factor 1 isoform X1 [K18496]
- IL1A (103090247): interleukin-1 alpha [K04383]
- MAPT (103090402): microtubule-associated protein tau isoform X1 [K04380]
- PPP3CA (103090427): serine/threonine-protein phosphatase 2B catalytic subunit alpha isoform isoform X1 [K04348; EC 3.1.3.16]
- CRKL (103090463): crk-like protein [K04438]
- GDNF (103090480): glial cell line-derived neurotrophic factor isoform X1 [K05452]
- DUSP3 (103090482): dual specificity protein phosphatase 3 isoform X1 [K17614; EC 3.1.3.16, 3.1.3.48]
- PRKCB (103090549): protein kinase C beta type isoform X1 [K19662; EC 2.7.11.13]
- CACNA1S (103090575): voltage-dependent L-type calcium channel subunit alpha-1S [K04857]
- PLA2G4F (103090681): cytosolic phospholipase A2 zeta [K16342; EC 3.1.1.4]
- ANGPT4 (103090694): angiopoietin-4 [K05467]
- ARTN (103090714): artemin [K25415]
- MAP2K2 (103090769): dual specificity mitogen-activated protein kinase kinase 2 [K04369; EC 2.7.12.2]
- IL1B (103090784): interleukin-1 beta [K04519]
- FGFR2 (103090812): fibroblast growth factor receptor 2 isoform X1 [K05093; EC 2.7.10.1]
- FGF2 (103090898): LOW QUALITY PROTEIN: fibroblast growth factor 2 [K18497]
- PLA2G4B (103090934): cytosolic phospholipase A2 beta [K16342; EC 3.1.1.4]
- DAXX (103090937): death domain-associated protein 6 [K02308]
- CACNG3 (103090977): voltage-dependent calcium channel gamma-3 subunit [K04868]
- MET (103090984): hepatocyte growth factor receptor isoform X1 [K05099; EC 2.7.10.1]
- FGF20 (103091027): fibroblast growth factor 20 [K04358]
- FGF9 (103091045): fibroblast growth factor 9 [K04358]
- MAP2K4 (103091203): dual specificity mitogen-activated protein kinase kinase 4 isoform X1 [K04430; EC 2.7.12.2]
- MAP2K7 (103091499): dual specificity mitogen-activated protein kinase kinase 7 isoform X1 [K04431; EC 2.7.12.2]
- FLT3LG (103091506): fms-related tyrosine kinase 3 ligand isoform X1 [K05454]
- MAP2K3 (103091611): dual specificity mitogen-activated protein kinase kinase 3 [K04432; EC 2.7.12.2]
- ELK1 (103091628): ETS domain-containing protein Elk-1 isoform X1 [K04375]

[Compounds on the reference map, across all species]
Calcium cation; Diacylglycerol; Lipopolysaccharide; 3',5'-Cyclic AMP; D-myo-Inositol 1,4,5-trisphosphate

The pathway described above: MAPK signaling pathway - Lipotes vexillifer (Yangtze River dolphin)
KEGG pathway lve04010
Class: Environmental Information Processing > Signal transduction

The mitogen-activated protein kinase (MAPK) cascade is a highly conserved module that is involved in various cellular functions, including cell proliferation, differentiation and migration. Mammals express at least four distinctly regulated groups of MAPKs, extracellular signal-related kinases (ERK)-1/2, Jun amino-terminal kinases (JNK1/2/3), p38 proteins (p38alpha/beta/gamma/delta) and ERK5, that are activated by specific MAPKKs: MEK1/2 for ERK1/2, MKK3/6 for the p38, MKK4/7 (JNKK1/2) for the JNKs, and MEK5 for ERK5. Each MAPKK, however, can be activated by more than one MAPKKK, increasing the complexity and diversity of MAPK signalling. Presumably each MAPKKK confers responsiveness to distinct stimuli. For example, activation of ERK1/2 by growth factors depends on the MAPKKK c-Raf, but other MAPKKKs may activate ERK1/2 in response to pro-inflammatory stimuli.

[Related pathways]
- Phosphatidylinositol signaling system; Cell cycle; p53 signaling pathway; Apoptosis; Wnt signaling pathway; TNF signaling pathway
